Organism: Thorsellia anophelis DSM 18579. Proteins placed by automatic annotation (unreviewed entries).

Sub-pathway: malonyl-CoA from acetyl-CoA
Step 1 of 1: biotin carboxylase (EC 6.3.4.14). Genes: SAMN02583745_00940 (A0A1I0AG60)
  N(6)-biotinyl-L-lysyl-[protein] + hydrogencarbonate + ATP = N(6)-carboxybiotinyl-L-lysyl-[protein] + ADP + phosphate + H(+) [RHEA:13501]
Step 1 of 1: acetyl-CoA carboxytransferase (EC 2.1.3.15). Genes: accD (SAMN02583745_00346, A0A1H9YTG1), accA (SAMN02583745_00951, A0A1I0AGP9)
  N(6)-carboxybiotinyl-L-lysyl-[protein] + acetyl-CoA = N(6)-biotinyl-L-lysyl-[protein] + malonyl-CoA [RHEA:54728]

Pathway: malonyl-CoA biosynthesis (lipid metabolism) in Thorsellia anophelis DSM 18579.
